NAD(+) biosynthesis in Burkholderia latens

Class: Cofactor biosynthesis. Proteins placed by automatic annotation (unreviewed entries).

Sub-pathway: iminoaspartate from L-aspartate (dehydrogenase route)
Step 1 of 1: aspartate dehydrogenase (EC 1.4.1.21). Genes: nadX (F7R21_07255, A0A6H9TT04)
  L-aspartate + NAD(+) + H2O = oxaloacetate + NH4(+) + NADH + H(+) [RHEA:11788]
  L-aspartate + NADP(+) + H2O = oxaloacetate + NH4(+) + NADPH + H(+) [RHEA:11784]

Sub-pathway: iminoaspartate from L-aspartate (oxidase route)
Step 1 of 1: L-aspartate oxidase (EC 1.4.3.16). Genes: nadB (F7R21_18150, A0A6H9SMZ8)
  L-aspartate + O2 = iminosuccinate + H2O2 [RHEA:25876]

Sub-pathway: nicotinate D-ribonucleotide from nicotinate
Step 1 of 1: nicotinate phosphoribosyltransferase (EC 6.3.4.21). Genes: pncB (F7R21_18310, A0A6H9SMU0)
  5-phospho-alpha-D-ribose 1-diphosphate + nicotinate + ATP + H2O = nicotinate beta-D-ribonucleotide + ADP + phosphate + diphosphate [RHEA:36163]

Sub-pathway: quinolinate from L-kynurenine
Step 2 of 3: kynureninase (EC 3.7.1.3). Genes: kynU (F7R21_20810, A0A6H9SLS2)
  3-hydroxy-L-kynurenine + H2O = 3-hydroxyanthranilate + L-alanine + H(+) [RHEA:25143]
  L-kynurenine + H2O = anthranilate + L-alanine + H(+) [RHEA:16813]

Sub-pathway: quinolinate from iminoaspartate
Step 1 of 1: quinolinate synthase (EC 2.5.1.72). Genes: nadA (F7R21_18140, A0A6H9TBD0)
  iminosuccinate + dihydroxyacetone phosphate = quinolinate + phosphate + 2 H2O + H(+) [RHEA:25888]

Sub-pathway: nicotinate D-ribonucleotide from quinolinate
Step 1 of 1: nicotinate-nucleotide diphosphorylase (carboxylating) (EC 2.4.2.19). Genes: F7R21_18145 (A0A6H9SXE4)
  nicotinate beta-D-ribonucleotide + CO2 + diphosphate = quinolinate + 5-phospho-alpha-D-ribose 1-diphosphate + 2 H(+) [RHEA:12733]

Sub-pathway: deamido-NAD(+) from nicotinate D-ribonucleotide
Step 1 of 1: nicotinate-nucleotide adenylyltransferase (EC 2.7.7.18). Genes: nadD (F7R21_13350, A0A6H9T2Z1)
  nicotinate beta-D-ribonucleotide + ATP + H(+) = deamido-NAD(+) + diphosphate [RHEA:22860]

Sub-pathway: NAD(+) from deamido-NAD(+) (L-Gln route)
Step 1 of 1: NAD(+) synthase (glutamine-hydrolyzing) (EC 6.3.5.1). Genes: nadE (F7R21_21260, A0A6H9T7B6)
  deamido-NAD(+) + L-glutamine + ATP + H2O = L-glutamate + AMP + diphosphate + NAD(+) + H(+) [RHEA:24384]

Sub-pathway: NAD(+) from deamido-NAD(+) (ammonia route)
Step 1 of 1: NAD(+) synthase (EC 6.3.1.5). Genes: nadE (F7R21_18985, A0A6H9SRG8)
  deamido-NAD(+) + NH4(+) + ATP = AMP + diphosphate + NAD(+) + H(+) [RHEA:21188]
